# Homologous recombination - Leptospira kmetyi
KEGG pathway lkm03440
Organism: Leptospira kmetyi (Prokaryotes > Bacteria > Spirochaetota > Leptospira)
The steps and any description are KEGG's general ones. This genome's genes are matched to them by orthology.
Class: Genetic Information Processing > Replication and repair

Homologous recombination (HR) is essential for the accurate repair of DNA double-strand breaks (DSBs), potentially lethal lesions. HR takes place in the late S-G2 phase of the cell cycle and involves the generation of a single-stranded region of DNA, followed by strand invasion, formation of a Holliday junction, DNA synthesis using the intact strand as a template, branch migration and resolution. It is investigated that RecA/Rad51 family proteins play a central role. The breast cancer susceptibility protein Brca2 and the RecQ helicase BLM (Bloom syndrome mutated) are tumor suppressors that maintain genome integrity, at least in part, through HR.

Genes:
recJ (EFP84_04635): single-stranded-DNA-specific exonuclease RecJ [K07462; EC 3.1.-.-]
EFP84_13655: single-stranded DNA-binding protein [K03111]
ssb (EFP84_18230): single-stranded DNA-binding protein [K03111]
recF (EFP84_10885): DNA replication/repair protein RecF [K03629]
recO (EFP84_18270): DNA repair protein RecO [K03584]
recR (EFP84_10770): recombination protein RecR [K06187]
recA (EFP84_01485): recombinase RecA [K03553]
polA (EFP84_12755): DNA polymerase I [K02335; EC 2.7.7.7]
EFP84_16775: Holliday junction branch migration protein RuvA [K03550]
ruvB (EFP84_15860): Holliday junction branch migration DNA helicase RuvB [K03551; EC 5.6.2.4]
EFP84_14025: endonuclease [K01159; EC 3.1.21.10]
recG (EFP84_12610): ATP-dependent DNA helicase RecG [K03655; EC 5.6.2.4]
EFP84_14765: exodeoxyribonuclease V subunit beta [K03582; EC 3.1.11.5]
EFP84_14770: exonuclease V subunit gamma [K03583; EC 3.1.11.5]
recD (EFP84_14760): exodeoxyribonuclease V subunit alpha [K03581; EC 3.1.11.5]
EFP84_09835: DNA polymerase III subunit alpha [K02337; EC 2.7.7.7]
EFP84_10880: DNA polymerase III subunit beta [K02338; EC 2.7.7.7]
dnaX (EFP84_10760): DNA polymerase III subunit gamma/tau [K02343; EC 2.7.7.7]
EFP84_10870: hypothetical protein [K02343; EC 2.7.7.7]
EFP84_10930: DNA polymerase III subunit delta [K02340; EC 2.7.7.7]
priA (EFP84_01935): primosomal protein N' [K04066; EC 5.6.2.4]
